L-methionine biosynthesis via de novo pathway in Chitinophaga japonensis

Class: Amino-acid biosynthesis. Proteins placed by automatic annotation (unreviewed entries).

Sub-pathway: L-homoserine from L-aspartate
Step 1 of 3: aspartate kinase (EC 2.7.2.4). Genes: LX66_3266 (A0A562T6Q3), LX66_0027 (A0A562TAG7)
  L-aspartate + ATP = 4-phospho-L-aspartate + ADP [RHEA:23776]
Step 1 of 3: aspartate kinase (EC 2.7.2.4); homoserine dehydrogenase (EC 1.1.1.3). Genes: LX66_3218 (A0A562T7D5)
  L-aspartate + ATP = 4-phospho-L-aspartate + ADP [RHEA:23776]
  L-homoserine + NAD(+) = L-aspartate 4-semialdehyde + NADH + H(+) [RHEA:15757]
  L-homoserine + NADP(+) = L-aspartate 4-semialdehyde + NADPH + H(+) [RHEA:15761]
Step 2 of 3: aspartate-semialdehyde dehydrogenase (EC 1.2.1.11). Genes: asd (LX66_0889, A0A562TEV8)
  L-aspartate 4-semialdehyde + phosphate + NADP(+) = 4-phospho-L-aspartate + NADPH + H(+) [RHEA:24284]
Step 3 of 3: homoserine dehydrogenase (EC 1.1.1.3). Genes: LX66_2544 (A0A562T4K1)
  L-homoserine + NADP(+) = L-aspartate 4-semialdehyde + NADPH + H(+) [RHEA:15761]

Sub-pathway: L-methionine from L-homocysteine (MetE route)
Step 1 of 1: 5-methyltetrahydropteroyltriglutamate--homocysteine S-methyltransferase (EC 2.1.1.14). Genes: metE (LX66_5338, A0A562SLC1)
  5-methyltetrahydropteroyltri-L-glutamate + L-homocysteine = tetrahydropteroyltri-L-glutamate + L-methionine [RHEA:21196]

Sub-pathway: L-methionine from L-homocysteine (MetH route)
Step 1 of 1: methionine synthase (EC 2.1.1.13). Genes: LX66_1253 (A0A562TED3)
  (6S)-5-methyl-5,6,7,8-tetrahydrofolate + L-homocysteine = (6S)-5,6,7,8-tetrahydrofolate + L-methionine [RHEA:11172]

Sub-pathway: O-acetyl-L-homoserine from L-homoserine
Step 1 of 1: homoserine O-acetyltransferase (EC 2.3.1.31). Genes: metXA (LX66_3482, A0A562SZP6)
  L-homoserine + acetyl-CoA = O-acetyl-L-homoserine + CoA [RHEA:13701]
